# Nucleotide metabolism > purines > ribonucleotide (RN) anabolism > N-succinyl 5-aminoimidazole-4-carboxamide RN synthase

Organism: Utricularia gibba
Source: MapMan bin assignment (PLAZA 5.0)

Genes assigned to this bin (1):
- unitig_37.g12048

Identifier: 6.1.1.7
Parent bin: Nucleotide metabolism > purines > ribonucleotide (RN) anabolism
